EMBL GEMs Muricauda zhangzhouensis CGMCC 1 11028: Exchange and demand reactions
Organism: Muricauda zhangzhouensis CGMCC 1 11028
156 reactions.

Boundary reactions, extracellular space, both ways: (S)-Propane-1,2-diol; D-Glucose; H2O; 1,4-alpha-D-glucan; H+; 2-Phosphoglycolate; L-Leucine; 3-Methylbutanoic acid; 4-Hydroxybenzaldehyde; 4-Hydroxy-benzyl alcohol; L-Alanine; Chloride; 5-Dehydro-D-gluconate; Dextrin; L-Arabinose; L Arabinitol; Acetaldehyde; Acetate; Choline; Phosphate; Adenosine; Ammonium; L-Malate; D-Alanyl-D-alanine; L-Asparagine; L-Cysteine; D-Alanine; L-Glutamine; Glycine; L-Arginine; Cys-Gly; Maltose; Amylose (n=300 repeat units, alpha-1,4-glc); D Arabinose; Fe3+; L-Lysine; Ornithine; L-Aspartate; Arsenite; Arsenate; Potassium; L-Proline; Methanol; Butyrate (n-C4:0); Benzoate; Calcium; Cellulose (n=6 repeating units); Cellulose (n=4 repeating units); Choline sulfate; Citrate; L-Citrulline; Magnesium; Mn2+; Co2+; Zinc; Formate; Oxalate; CO2; Cu2+; Cu+; O2; L-Glutamate; Cytidine; Diacetyl; Deoxyadenosine; Deoxycytidine; D-Serine; Deoxyuridine; Celluose (n=500 repeating units, beta-1,4 glc); Ethanol; H2; Fe2+; Enterochelin; Fe-enterobactin; D-Fructose; Sn-Glycero-3-phosphoethanolamine; Glycerophosphoglycerol; D-Galactose; Galactitol; Reduced glutathione; D-Gluconate; D-Glucuronate; Beta-1,3/1,4-glucan (Barley, n=1500, Glc beta1->3,4 Glc); Beta-1,3/1,4-glucan (Barley, n=6, Glc beta1->3,4 Glc); Beta-1,3/1,4-glucan (Barley, n=4, Glc beta1->3,4 Glc); D-Glyceraldehyde; Glycolate; Glycogen (n=1500 repeat units) (glc alpha 1,4/6 glc); Glycerol; 4-Amino-4-deoxy-L-arabinose modified core oligosaccharide lipid A (G. metallireducens, variant 1); 4-Amino-4-deoxy-L-arabinose modified core oligosaccharide lipid A (G. metallireducens, variant 2); Oxidized glutathione; Hydrogen peroxide; Guanine; Hydrogen sulfide; 4-Hydroxyphenylacetate; Hypoxanthine; Taurine; Isobutyrate; Isocitrate; L-Idonate; L-Isoleucine; Myo-Inositol; KDO(2)-lipid IV(A); Alpha L Arabinan; Lactose; KDO(2)-lipid (A); L-Lactate; Laminaribiose; Laminarin (n=30 repeat units, beta -1,3 glc); Maltoheptaose; D-Mannose 1-phosphate; D-Mannose 6-phosphate; Melibiose; Molybdate; Undecaprenyl diphosphate; NMN; Nitrite; N Ribosylnicotinamide C11H15N2O5; Nitrate; Uridine; Undecaprenyl diphosphate galactose-rhamnose-mannose-abequose-acetyl; (R)-Pantothenate; Propanal; Propionate (n-C3:0); Pyridoxine; Pyruvate; Sulfate; L-Valine; Urea; L-Rhamnose; Salmochelin-S2-Fe-III; Salmochelin-S4-Fe-III; Salmochelin-S4; Salmochelin-SX; D-Sorbitol; Sulfur; Sucrose; D-tartrate; Thiamin; Thymidine; Thymine; Trimethylamine; Trimethylamine N-oxide; Toluene; Trehalose; Undecaprenyl phosphate; Xylan (4 backbone units, 1 glcur side chain); Xylotriose; D-Xylose.
Boundary reactions, extracellular space, both ways: Xylobiose; L-Xylulose.
Boundary reactions, cytosol, leaves the system: 5'-deoxyribose; Bis-molybdopterin guanine dinucleotide; Heme O; Siroheme.